Ucn
Organism: Mus musculus (translated from human by orthology)
Identifier: P81615
Protein name: Urocortin

Regulation collected from pathway and interaction resources:
Signalling regulators without a cited paper, each activates Ucn: Npy [Wang]
Ar (Androgen receptor) represses transcription of Ucn [SIGNOR, TRRUST, DoRothEA confidence D; PMID 23801677]